# RNA processing > RNA 3'-end processing > mRNA polyadenylation > Cleavage and Polyadenylation Specificity Factor (CPSF) complex > nuclease component CPSF73-I

Organism: Sequoiadendron giganteum
Source: MapMan bin assignment (PLAZA 5.0)

Genes assigned to this bin (2):
- SEGI_19065
- SEGI_00225

Identifier: 16.3.1.2.3
Parent bin: RNA processing > RNA 3'-end processing > mRNA polyadenylation > Cleavage and Polyadenylation Specificity Factor (CPSF) complex
